# Folate transport and metabolism - Rugosibacter aromaticivorans
KEGG pathway rbu04981
Organism: Rugosibacter aromaticivorans (Prokaryotes > Bacteria > Betaproteobacteria > Rugosibacter)
The steps and any description are KEGG's general ones. This genome's genes are matched to them by orthology.
Class: Organismal Systems > Digestive system

Genes:
* PG1C_01120: hypothetical protein [K01934; EC 6.3.3.2]
* PG1C_05915: hypothetical protein [K00287; EC 1.5.1.3]
* glyA (PG1C_01860): serine hydroxymethyltransferase [K00600; EC 2.1.2.1]
* PG1C_06005: thymidylate synthase [K00560; EC 2.1.1.45]
* PG1C_01080: methionine synthase [K00548; EC 2.1.1.13]
